Organism: Musa acuminata
Source: MapMan bin assignment (PLAZA 5.0)

Genes assigned to this bin (3):
- Ma04_g39790
- Ma07_g00300
- Ma09_g11110

MapMan bin: Chromatin organisation > post-translational histone modification > PRC1 bifunctional histone ubiquitination and methylation reader complex > core components > modification writer component RING1
Identifier: 12.3.6.1.2
Parent bin: Chromatin organisation > post-translational histone modification > PRC1 bifunctional histone ubiquitination and methylation reader complex > core components
